Fatty acid beta-oxidation in SAR86 cluster bacterium SAR86E

Class: Lipid metabolism. Proteins placed by automatic annotation (unreviewed entries).

Member: 3-hydroxyacyl-CoA dehydrogenase (EC 1.1.1.35). Genes: B273_0987 (K6FDM2)
  a (3S)-3-hydroxyacyl-CoA + NAD(+) = a 3-oxoacyl-CoA + NADH + H(+) [RHEA:22432]
Other members. Genes: B273_0842 (K6FDL3)
